# Solute transport > carrier-mediated transport > choline transporter (CHER/CTL1)

Organism: Oryza sativa Kitaake
Source: MapMan bin assignment (PLAZA 5.0)

Genes assigned to this bin (2):
- OsKitaake04g312100
- OsKitaake04g312400

Identifier: 24.2.25
Parent bin: Solute transport > carrier-mediated transport
